One subsystem of EMBL GEMs Segetibacter koreensis DSM 18137, a genome-scale metabolic model of Segetibacter koreensis DSM 18137: 5 reactions and 3 genes.
The model file names no subsystems; reactions are grouped by the subsystem or pathway that their identifiers have in BiGG, VMH, KEGG or MetaCyc, so a group may be only a fragment of its pathway.

reaction | equation | compartment | EC | gene rule | PMID
3-hydroxyacyl-CoA dehydratase (3-hydroxyisobutyryl-CoA) (mitochondria) | H2O + 2-Methylprop-2-enoyl-CoA -> (S)-3-Hydroxyisobutyryl-CoA | cytosol | 4.2.1.17 | - | -
2 Methylprop 2 enoyl CoA  2 Methylbut 2 enoyl CoA | H2O + Trans-2-Methylbut-2-enoyl-CoA <-> (S)-3-Hydroxy-2-methylbutyryl-CoA | cytosol | 4.2.1.17 | WP_018615076.1 | -
3 hydroxyacyl CoA dehydrogenase  2 Methylacetoacetyl CoA | NAD+ + (S)-3-Hydroxy-2-methylbutyryl-CoA <-> H+ + NADH + 2-Methyl-3-acetoacetyl-CoA | cytosol | 1.1.1.35 | WP_018616285.1 | -
2-Methylacetyl-CoA thiolase | CoA + 2-Methyl-3-acetoacetyl-CoA -> Acetyl-CoA + Propanoyl-CoA | cytosol | 2.3.1.9 | WP_018613662.1 | -
2-oxoisovalerate dehydrogenase (acylating; 3-methyl-2-oxopentanoate) | (S)-3-Methyl-2-oxopentanoate + CoA + NAD+ -> CO2 + NADH + 2-Methylbutanoyl-CoA | cytosol | 1.2.1.25 | - | -

Subsystem: Valine, leucine and isoleucine degradation